A KEGG organism pathway
Organism: Nesoenas mayeri (pink pigeon)
Genes are placed on KEGG's reference pathway by orthology. The organism may not use every step.
Only part of this genome's gene assignments is listed here.

[Reaction sequence 1 (genes listed for only part of it)]
1) sn-Glycerol 3-phosphate => 1-Acyl-sn-glycerol 3-phosphate. Reaction R00851.
2) 1-Acyl-sn-glycerol 3-phosphate => Phosphatidate. Phosphatidate + CoA <=> 1-Acyl-sn-glycerol 3-phosphate + Acyl-CoA (R02241, EC 2.3.1.51). Catalysed by lysocardiolipin and lysophospholipid acyltransferase: LCLAT1 (308038604); lysophosphatidic acid acyltransferase / lysophosphatidylinositol acyltransferase: AGPAT4 (308039450), AGPAT3 (308052906); lysophosphatidiate acyltransferase: AGPAT5 (308039173).
3) Phosphatidate => 1,2-Diacyl-sn-glycerol. Phosphatidate + H2O <=> 1,2-Diacyl-sn-glycerol + Orthophosphate (R02239, EC 3.1.3.4). Catalysed by phospholipid phosphatase: PLPP3 (308043263), PLPP2 (308049609), PLPP1 (308052065); phosphatidate phosphatase LPIN: LPIN2 (308037910), LPIN1 (308038939), LPIN3 (308046712); diacylglycerol diphosphate phosphatase / phosphatidate phosphatase: PLPP4 (308042353).
4) 1,2-Diacyl-sn-glycerol => Triacylglycerol. Triacylglycerol + CoA <=> 1,2-Diacyl-sn-glycerol + Acyl-CoA (R02251, EC 2.3.1.20). Catalysed by diacylglycerol O-acyltransferase 2: LOC308045224 (308045224), DGAT2 (308052895).

[Reaction sequence 2 (genes listed for only part of it)]
1) Triacylglycerol => 1,2-Diacyl-sn-glycerol. Triacylglycerol + H2O <=> 1,2-Diacyl-sn-glycerol + Fatty acid (R02250, EC 3.1.1.3). Catalysed by bile salt-stimulated lipase: LOC308047468 (308047468), LOC308047498 (308047498); patatin-like phospholipase domain-containing protein 2: PNPLA2 (308040655); endothelial lipase: LIPG (308051764).
2) 1,2-Diacyl-sn-glycerol => 1-Acylglycerol. 1,2-Diacyl-sn-glycerol + H2O <=> 1-Acylglycerol + Fatty acid (R02687, EC 3.1.1.3). Catalysed by bile salt-stimulated lipase: LOC308047468, LOC308047498; patatin-like phospholipase domain-containing protein 2: PNPLA2; endothelial lipase: LIPG.
3) 1-Acylglycerol => Glycerol. Reaction R01351.

[Further reactions]
1-Acylglycerol => 1,2-Diacyl-sn-glycerol. Acyl-CoA + 1-Acylglycerol <=> CoA + 1,2-Diacyl-sn-glycerol (R03755, EC 2.3.1.22). Catalysed by 2-acylglycerol O-acyltransferase 2: MOGAT2 (308052896); 2-acylglycerol O-acyltransferase 1: MOGAT1 (308043408).
Digalactosyl-diacylglycerol => 1,2-Diacyl-3-beta-D-galactosyl-sn-glycerol. Digalactosyl-diacylglycerol + H2O <=> 1,2-Diacyl-3-beta-D-galactosyl-sn-glycerol + D-Galactose (R04470, EC 3.2.1.22). Catalysed by alpha-galactosidase: GLA (308045386).
1-Acylglycerol => 1,2-Diacyl-sn-glycerol. 2,3-Dehydroacyl-CoA + 1-Acylglycerol <=> CoA + 1,2-Diacyl-sn-glycerol (R03756, EC 2.3.1.22). Catalysed by 2-acylglycerol O-acyltransferase 2: MOGAT2; 2-acylglycerol O-acyltransferase 1: MOGAT1.
Glycerone => Glycerone phosphate. ATP + Glycerone <=> ADP + Glycerone phosphate (R01011, EC 2.7.1.29). Catalysed by triose/dihydroxyacetone kinase / FAD-AMP lyase (cyclizing): TKFC (308041076).
Glycerol <=> D-Glyceraldehyde. Glycerol + NAD+ <=> D-Glyceraldehyde + NADH + H+ (R01036, EC 1.1.1.21). Catalysed by aldehyde reductase: LOC308046259 (308046259), LOC308050300 (308050300).
D-Glyceraldehyde <=> D-Glycerate. D-Glyceraldehyde + NAD+ + H2O <=> D-Glycerate + NADH + H+ (R01752, EC 1.2.1.3). Catalysed by aldehyde dehydrogenase family 9 member A1: ALDH9A1 (308043231).
Glycerol <=> D-Glyceraldehyde. Glycerol + NADP+ <=> D-Glyceraldehyde + NADPH + H+ (R01041, EC 1.1.1.2, 1.1.1.21). Catalysed by alcohol dehydrogenase (NADP+): AKR1A1 (308042768); aldehyde reductase: LOC308046259, LOC308050300.

Name of this pathway: Glycerolipid metabolism - Nesoenas mayeri (pink pigeon)
KEGG pathway nmay00561
Class: Metabolism > Lipid metabolism
